# Purine metabolism - Sitophilus oryzae (rice weevil)
KEGG pathway soy00230
Organism: Sitophilus oryzae (rice weevil) (Eukaryotes > Animals > Insects > Coleoptera)
Genes are placed on KEGG's reference pathway by orthology. The organism may not use every step.
Class: Metabolism > Nucleotide metabolism

De novo purine biosynthesis, PRPP + glutamine => IMP (module M00048, complete in this genome):
(1) 5-Phospho-alpha-D-ribose 1-diphosphate + L-Glutamine => 5-Phosphoribosylamine. 5-Phosphoribosylamine + Diphosphate + L-Glutamate <=> L-Glutamine + 5-Phospho-alpha-D-ribose 1-diphosphate + H2O (R01072, EC 2.4.2.14). Catalysed by amidophosphoribosyltransferase: 115884608, 115888793.
(2) 5-Phosphoribosylamine => 5'-Phosphoribosylglycinamide. ATP + 5-Phosphoribosylamine + Glycine <=> ADP + Orthophosphate + 5'-Phosphoribosylglycinamide (R04144, EC 6.3.4.13). Catalysed by phosphoribosylamine--glycine ligase / phosphoribosylglycinamide formyltransferase / phosphoribosylformylglycinamidine cyclo-ligase: Gart (115874265).
(3) 5'-Phosphoribosylglycinamide => 5'-Phosphoribosyl-N-formylglycinamide. 10-Formyltetrahydrofolate + 5'-Phosphoribosylglycinamide <=> Tetrahydrofolate + 5'-Phosphoribosyl-N-formylglycinamide (R04325, EC 2.1.2.2). Catalysed by phosphoribosylamine--glycine ligase / phosphoribosylglycinamide formyltransferase / phosphoribosylformylglycinamidine cyclo-ligase: Gart.
(4) 5'-Phosphoribosyl-N-formylglycinamide => 2-(Formamido)-N1-(5'-phosphoribosyl)acetamidine. ATP + 5'-Phosphoribosyl-N-formylglycinamide + L-Glutamine + H2O <=> ADP + Orthophosphate + 2-(Formamido)-N1-(5'-phosphoribosyl)acetamidine + L-Glutamate (R04463, EC 6.3.5.3). Catalysed by phosphoribosylformylglycinamidine synthase: 115877710.
(5) 2-(Formamido)-N1-(5'-phosphoribosyl)acetamidine => Aminoimidazole ribotide. ATP + 2-(Formamido)-N1-(5'-phosphoribosyl)acetamidine <=> ADP + Orthophosphate + Aminoimidazole ribotide (R04208, EC 6.3.3.1). Catalysed by phosphoribosylamine--glycine ligase / phosphoribosylglycinamide formyltransferase / phosphoribosylformylglycinamidine cyclo-ligase: Gart.
(6) Aminoimidazole ribotide => 5-Carboxyamino-1-(5-phospho-D-ribosyl)imidazole. Reaction R07404. No gene is listed for this step.
(7) 5-Carboxyamino-1-(5-phospho-D-ribosyl)imidazole <=> 1-(5-Phospho-D-ribosyl)-5-amino-4-imidazolecarboxylate. Reaction R07405. No gene is listed for this step.
- Alternative to steps 6-7: Aminoimidazole ribotide <=> 1-(5-Phospho-D-ribosyl)-5-amino-4-imidazolecarboxylate. 1-(5-Phospho-D-ribosyl)-5-amino-4-imidazolecarboxylate <=> Aminoimidazole ribotide + CO2 (R04209, EC 4.1.1.21). Catalysed by phosphoribosylaminoimidazole carboxylase / phosphoribosylaminoimidazole-succinocarboxamide synthase: Paics (115884553).
(8) 1-(5-Phospho-D-ribosyl)-5-amino-4-imidazolecarboxylate <=> 1-(5'-Phosphoribosyl)-5-amino-4-(N-succinocarboxamide)-imidazole. ATP + 1-(5-Phospho-D-ribosyl)-5-amino-4-imidazolecarboxylate + L-Aspartate <=> ADP + Orthophosphate + 1-(5'-Phosphoribosyl)-5-amino-4-(N-succinocarboxamide)-imidazole (R04591, EC 6.3.2.6). Catalysed by phosphoribosylaminoimidazole carboxylase / phosphoribosylaminoimidazole-succinocarboxamide synthase: Paics.
(9) 1-(5'-Phosphoribosyl)-5-amino-4-(N-succinocarboxamide)-imidazole <=> 1-(5'-Phosphoribosyl)-5-amino-4-imidazolecarboxamide. 1-(5'-Phosphoribosyl)-5-amino-4-(N-succinocarboxamide)-imidazole <=> Fumarate + 1-(5'-Phosphoribosyl)-5-amino-4-imidazolecarboxamide (R04559, EC 4.3.2.2). Catalysed by adenylosuccinate lyase: 115879419.
(10) 1-(5'-Phosphoribosyl)-5-amino-4-imidazolecarboxamide => 1-(5'-Phosphoribosyl)-5-formamido-4-imidazolecarboxamide. 10-Formyltetrahydrofolate + 1-(5'-Phosphoribosyl)-5-amino-4-imidazolecarboxamide <=> Tetrahydrofolate + 1-(5'-Phosphoribosyl)-5-formamido-4-imidazolecarboxamide (R04560, EC 2.1.2.3). Catalysed by phosphoribosylaminoimidazolecarboxamide formyltransferase / IMP cyclohydrolase: 115882676.
(11) 1-(5'-Phosphoribosyl)-5-formamido-4-imidazolecarboxamide <=> IMP. IMP + H2O <=> 1-(5'-Phosphoribosyl)-5-formamido-4-imidazolecarboxamide (R01127, EC 3.5.4.10). Catalysed by phosphoribosylaminoimidazolecarboxamide formyltransferase / IMP cyclohydrolase: 115882676.

Adenine ribonucleotide degradation, AMP => Urate (module M00958, complete in this genome):
(1) AMP => IMP. AMP + H2O <=> IMP + Ammonia (R00181, EC 3.5.4.6). Catalysed by AMP deaminase: 115874791.
(2) IMP => Inosine. IMP + H2O <=> Inosine + Orthophosphate (R01126, EC 3.1.3.5). Catalysed by 5'-nucleotidase: Nt5b (115876973), 115884833; 5'-nucleotidase: 115878573, 115878591, 115878593.
(3) From the substrate of step 1: AMP => Adenosine. AMP + H2O <=> Adenosine + Orthophosphate (R00183, EC 3.1.3.5). Catalysed by 5'-nucleotidase: Nt5b, 115884833; 5'-nucleotidase: 115878573, 115878591, 115878593.
(4) Adenosine => Inosine. Adenosine + H2O <=> Inosine + Ammonia (R01560, EC 3.5.4.4). Catalysed by adenosine deaminase CECR1: 115880459, 115887581.
(5) Inosine <=> Hypoxanthine. Inosine + Orthophosphate <=> Hypoxanthine + alpha-D-Ribose 1-phosphate (R01863, EC 2.4.2.1). Catalysed by purine-nucleoside phosphorylase: 115875210, 115875221, 115881586, 115888667, 115890188, 115891384.
(6) Hypoxanthine => Xanthine. Hypoxanthine + NAD+ + H2O <=> Xanthine + NADH + H+ (R01768, EC 1.17.1.4). Catalysed by xanthine dehydrogenase/oxidase: 115875246, 115875264, ry (115885157). Alternatively: Hypoxanthine + Oxygen + H2O <=> Xanthine + Hydrogen peroxide (R01769, EC 1.17.3.2). Catalysed by xanthine dehydrogenase/oxidase: 115875246, 115875264, ry.
(7) Xanthine => Urate. Xanthine + NAD+ + H2O <=> Urate + NADH + H+ (R02103, EC 1.17.1.4). Catalysed by xanthine dehydrogenase/oxidase: 115875246, 115875264, ry. Alternatively: Xanthine + H2O + Oxygen <=> Urate + Hydrogen peroxide (R02107, EC 1.17.3.2). Catalysed by xanthine dehydrogenase/oxidase: 115875246, 115875264, ry.

Adenine ribonucleotide biosynthesis, IMP => ADP,ATP (module M00049, complete in this genome):
(1) IMP => N6-(1,2-Dicarboxyethyl)-AMP. GTP + IMP + L-Aspartate <=> GDP + Orthophosphate + N6-(1,2-Dicarboxyethyl)-AMP (R01135, EC 6.3.4.4). Catalysed by adenylosuccinate synthase: 115884885.
(2) N6-(1,2-Dicarboxyethyl)-AMP => AMP. N6-(1,2-Dicarboxyethyl)-AMP <=> Fumarate + AMP (R01083, EC 4.3.2.2). Catalysed by adenylosuccinate lyase: 115879419.
(3) AMP <=> ADP. ATP + AMP <=> 2 ADP (R00127, EC 2.7.4.3). Catalysed by adenylate kinase: Ak1 (115877557), Ak2 (115882240), 115885391, 115889999; adenylate kinase: Ak6 (115875624); adenylate/nucleoside-diphosphate kinase: 115890775. Alternatively: Nucleoside triphosphate + AMP <=> NDP + ADP (R00333, EC 2.7.4.10). Catalysed by nucleoside-triphosphate--adenylate kinase: Ak3 (115876718).
(4) ADP <=> ATP. ATP + NDP <=> ADP + Nucleoside triphosphate (R00331, EC 2.7.4.6). Catalysed by nucleoside-diphosphate kinase: awd (115875510), 115879309, 115890635; adenylate/nucleoside-diphosphate kinase: 115890775.

Guanine ribonucleotide biosynthesis, IMP => GDP,GTP (module M00050, complete in this genome):
(1) IMP => Xanthosine 5'-phosphate. IMP + NAD+ + H2O <=> Xanthosine 5'-phosphate + NADH + H+ (R01130, EC 1.1.1.205). Catalysed by IMP dehydrogenase: 115882195, 115886179.
(2) Xanthosine 5'-phosphate => GMP. ATP + Xanthosine 5'-phosphate + Ammonia <=> AMP + Diphosphate + GMP (R01230, EC 6.3.5.2). Catalysed by GMP synthase (glutamine-hydrolysing): bur (115884274). Alternatively: ATP + Xanthosine 5'-phosphate + L-Glutamine + H2O <=> AMP + Diphosphate + GMP + L-Glutamate (R01231, EC 6.3.5.2). Catalysed by GMP synthase (glutamine-hydrolysing): bur.
(3) GMP <=> GDP. ATP + GMP <=> ADP + GDP (R00332, EC 2.7.4.8). Catalysed by guanylate kinase: 115876671, 115887702.
(4) GDP <=> GTP. ATP + GDP <=> ADP + GTP (R00330, EC 2.7.4.6). Catalysed by nucleoside-diphosphate kinase: awd, 115879309, 115890635; adenylate/nucleoside-diphosphate kinase: 115890775.

Guanine ribonucleotide degradation, GMP => Urate (module M00959, complete in this genome):
(1) GMP => Guanosine. GMP + H2O <=> Guanosine + Orthophosphate (R01227, EC 3.1.3.5). Catalysed by 5'-nucleotidase: Nt5b, 115884833; 5'-nucleotidase: 115878573, 115878591, 115878593.
(2) Guanosine <=> Guanine. Guanosine + Orthophosphate <=> Guanine + alpha-D-Ribose 1-phosphate (R02147, EC 2.4.2.1). Catalysed by purine-nucleoside phosphorylase: 115875210, 115875221, 115881586, 115888667, 115890188, 115891384.
(3) Guanine => Xanthine. Guanine + H2O <=> Xanthine + Ammonia (R01676, EC 3.5.4.3). Catalysed by guanine deaminase: 115884910.
(4) Xanthine => Urate. Reaction R02103 (115875246, 115875264, ry), as in step 7 of module M00958. Alternatively: Reaction R02107 (115875246, 115875264, ry), as in step 7 of module M00958.

Deoxyribonucleotide biosynthesis, ADP/GDP/CDP/UDP => dATP/dGTP/dCTP/dUTP (module M00053, complete in this genome):
(1) ADP => dADP. dADP + Thioredoxin disulfide + H2O <=> Thioredoxin + ADP (R02017, EC 1.17.4.1). Catalysed by ribonucleoside-diphosphate reductase subunit M1: 115874541, 115874542; ribonucleoside-diphosphate reductase subunit M2: RnrS (115877285).
(2) dADP <=> dATP. ATP + dADP <=> ADP + dATP (R01137, EC 2.7.4.6). Catalysed by nucleoside-diphosphate kinase: awd, 115879309, 115890635; adenylate/nucleoside-diphosphate kinase: 115890775.
(3) New starting compound: GDP => dGDP. dGDP + Thioredoxin disulfide + H2O <=> GDP + Thioredoxin (R02019, EC 1.17.4.1). Catalysed by ribonucleoside-diphosphate reductase subunit M1: 115874541, 115874542; ribonucleoside-diphosphate reductase subunit M2: RnrS.
(4) dGDP <=> dGTP. ATP + dGDP <=> ADP + dGTP (R01857, EC 2.7.4.6). Catalysed by nucleoside-diphosphate kinase: awd, 115879309, 115890635; adenylate/nucleoside-diphosphate kinase: 115890775.
(5) New starting compound: CDP => dCDP. dCDP + Thioredoxin disulfide + H2O <=> Thioredoxin + CDP (R02024, EC 1.17.4.1). Catalysed by ribonucleoside-diphosphate reductase subunit M1: 115874541, 115874542; ribonucleoside-diphosphate reductase subunit M2: RnrS.
(6) dCDP => dCTP. ATP + dCDP <=> ADP + dCTP (R02326, EC 2.7.4.6). Catalysed by nucleoside-diphosphate kinase: awd, 115879309, 115890635; adenylate/nucleoside-diphosphate kinase: 115890775.
(7) New starting compound: UDP => dUDP. dUDP + Thioredoxin disulfide + H2O <=> Thioredoxin + UDP (R02018, EC 1.17.4.1). Catalysed by ribonucleoside-diphosphate reductase subunit M1: 115874541, 115874542; ribonucleoside-diphosphate reductase subunit M2: RnrS.
(8) dUDP => dUTP. ATP + dUDP <=> ADP + dUTP (R02331, EC 2.7.4.6). Catalysed by nucleoside-diphosphate kinase: awd, 115879309, 115890635; adenylate/nucleoside-diphosphate kinase: 115890775.

Further reactions:
- 5-Hydroxy-2-oxo-4-ureido-2,5-dihydro-1H-imidazole-5-carboxylate => (S)-Allantoin. 5-Hydroxy-2-oxo-4-ureido-2,5-dihydro-1H-imidazole-5-carboxylate <=> (S)-Allantoin + CO2 (R06604, EC 4.1.1.97). Catalysed by 2-oxo-4-hydroxy-4-carboxy-5-ureidoimidazoline decarboxylase: 115883238.
- D-Ribose 5-phosphate => 5-Phospho-alpha-D-ribose 1-diphosphate. ATP + D-Ribose 5-phosphate <=> AMP + 5-Phospho-alpha-D-ribose 1-diphosphate (R01049, EC 2.7.6.1). Catalysed by ribose-phosphate pyrophosphokinase: Prps (115890108).
- 1-(5'-Phosphoribosyl)-5-amino-4-imidazolecarboxamide <=> 5-Amino-4-imidazolecarboxyamide. 1-(5'-Phosphoribosyl)-5-amino-4-imidazolecarboxamide + Diphosphate <=> 5-Amino-4-imidazolecarboxyamide + 5-Phospho-alpha-D-ribose 1-diphosphate (R04378, EC 2.4.2.7). Catalysed by adenine phosphoribosyltransferase: 115881657.
- Adenine <=> Deoxyadenosine. Deoxyadenosine + Orthophosphate <=> Adenine + 2-Deoxy-D-ribose 1-phosphate (R02557, EC 2.4.2.1). Catalysed by purine-nucleoside phosphorylase: 115875210, 115875221, 115881586, 115888667, 115890188, 115891384.
- Deoxyadenosine => dAMP. ATP + Deoxyadenosine <=> ADP + dAMP (R02089, EC 2.7.1.145). Catalysed by deoxynucleoside kinase: 115876628, 115880872, 115880987, 115883471.
- dAMP <=> dADP. ATP + dAMP <=> ADP + dADP (R01547, EC 2.7.4.3). Catalysed by adenylate kinase: Ak1, Ak2, 115885391, 115889999; adenylate kinase: Ak6; adenylate/nucleoside-diphosphate kinase: 115890775.
- dAMP <=> Deoxyadenosine. dAMP + H2O <=> Deoxyadenosine + Orthophosphate (R02088, EC 3.1.3.5, 3.1.3.89). Catalysed by 5'-nucleotidase: Nt5b, 115884833; 5'-deoxynucleotidase: 115874776; 5'-nucleotidase: 115878573, 115878591, 115878593.
- Deoxyadenosine => Deoxyinosine. Deoxyadenosine + H2O <=> Deoxyinosine + Ammonia (R02556, EC 3.5.4.4). Catalysed by adenosine deaminase CECR1: 115880459, 115887581.
- Deoxyinosine <=> Hypoxanthine. Deoxyinosine + Orthophosphate <=> Hypoxanthine + 2-Deoxy-D-ribose 1-phosphate (R02748, EC 2.4.2.1). Catalysed by purine-nucleoside phosphorylase: 115875210, 115875221, 115881586, 115888667, 115890188, 115891384.
- Adenine => 8-Hydroxyadenine. Adenine + NAD+ + H2O <=> 8-Hydroxyadenine + NADH + H+ (R12987, EC 1.17.1.4). Catalysed by xanthine dehydrogenase/oxidase: 115875246, 115875264, ry.
- 8-Hydroxyadenine => 2,8-Dihydroxyadenine. 8-Hydroxyadenine + NAD+ + H2O <=> 2,8-Dihydroxyadenine + NADH + H+ (R12988, EC 1.17.1.4). Catalysed by xanthine dehydrogenase/oxidase: 115875246, 115875264, ry.
- 8-Hydroxyadenine => 2,8-Dihydroxyadenine. 8-Hydroxyadenine + H2O + Oxygen <=> 2,8-Dihydroxyadenine + Hydrogen peroxide (R12990, EC 1.17.3.2). Catalysed by xanthine dehydrogenase/oxidase: 115875246, 115875264, ry.
- Adenine => 8-Hydroxyadenine. Adenine + H2O + Oxygen <=> 8-Hydroxyadenine + Hydrogen peroxide (R12989, EC 1.17.3.2). Catalysed by xanthine dehydrogenase/oxidase: 115875246, 115875264, ry.
- AMP <=> Adenine. AMP + Diphosphate <=> Adenine + 5-Phospho-alpha-D-ribose 1-diphosphate (R00190, EC 2.4.2.7). Catalysed by adenine phosphoribosyltransferase: 115881657.
- Adenosine <=> AMP. ATP + Adenosine <=> ADP + AMP (R00185, EC 2.7.1.20). Catalysed by adenosine kinase: 115883332, 115883342, Adk2 (115886481), 115889411.
- Adenosine <=> Adenine. Adenosine + Orthophosphate <=> Adenine + alpha-D-Ribose 1-phosphate (R01561, EC 2.4.2.1). Catalysed by purine-nucleoside phosphorylase: 115875210, 115875221, 115881586, 115888667, 115890188, 115891384.
- Xanthosine 5'-phosphate => Xanthosine. Xanthosine 5'-phosphate + H2O <=> Xanthosine + Orthophosphate (R02719, EC 3.1.3.5). Catalysed by 5'-nucleotidase: Nt5b, 115884833; 5'-nucleotidase: 115878573, 115878591, 115878593.
- Xanthosine <=> Xanthine. Xanthosine + Orthophosphate <=> Xanthine + alpha-D-Ribose 1-phosphate (R02297, EC 2.4.2.1). Catalysed by purine-nucleoside phosphorylase: 115875210, 115875221, 115881586, 115888667, 115890188, 115891384.
- P1,P4-Bis(5'-adenosyl)tetraphosphate => ATP. P1,P4-Bis(5'-adenosyl)tetraphosphate + H2O <=> ATP + AMP (R00184, EC 3.6.1.17). Catalysed by bis(5'-nucleosidyl)-tetraphosphatase: Apf (115884960).
- ATP => ADP. ATP + H2O <=> ADP + Orthophosphate (R00086, EC 3.6.1.15). Catalysed by nucleoside-triphosphatase: 115884796.
- ATP => 3',5'-Cyclic AMP. ATP <=> 3',5'-Cyclic AMP + Diphosphate (R00089, EC 4.6.1.1). Catalysed by adenylate cyclase 1: 115880233; adenylate cyclase 2: 115878992, Adcy2 (115885861); adenylate cyclase 3: Ac3 (115890718); adenylate cyclase 5: 115883289; adenylate cyclase 8: 115891600; adenylate cyclase 9: Ac13E (115888190); adenylate cyclase 10: 115888412.
- 3',5'-Cyclic AMP => AMP. 3',5'-Cyclic AMP + H2O <=> AMP (R00191, EC 3.1.4.17, 3.1.4.53). Catalysed by cAMP-specific phosphodiesterase 4: 115878260; dual 3',5'-cyclic-AMP and -GMP phosphodiesterase 11: 115885083; cGMP-dependent 3',5'-cyclic phosphodiesterase: 115884530; high affinity cAMP-specific and IBMX-insensitive 3',5'-cyclic phosphodiesterase 8: 115879817; cAMP and cAMP-inhibited cGMP 3',5'-cyclic phosphodiesterase 10: 115881361, 115887218.
- GMP => IMP. IMP + Ammonia + NADP+ <=> GMP + NADPH + H+ (R01134, EC 1.7.1.7). Catalysed by GMP reductase: 115884893.
- GDP => GMP. GDP + H2O <=> GMP + Orthophosphate (R00328, EC 3.6.1.6). Catalysed by ectonucleoside triphosphate diphosphohydrolase 5/6: 115886086, 115886105; soluble calcium-activated nucleotidase 1: 115881107.
- dGTP => dGMP. dGTP + H2O <=> dGMP + Diphosphate (R01855, EC 3.6.1.-). Catalysed by XTP/dITP diphosphohydrolase: 115877546.
- dGMP <=> Deoxyguanosine. dGMP + H2O <=> Deoxyguanosine + Orthophosphate (R01968, EC 3.1.3.5, 3.1.3.89). Catalysed by 5'-nucleotidase: Nt5b, 115884833; 5'-deoxynucleotidase: 115874776; 5'-nucleotidase: 115878573, 115878591, 115878593.
- Deoxyguanosine <=> dGMP. ATP + Deoxyguanosine <=> ADP + dGMP (R01967, EC 2.7.1.145). Catalysed by deoxynucleoside kinase: 115876628, 115880872, 115880987, 115883471.
- dGMP <=> dGDP. ATP + dGMP <=> ADP + dGDP (R02090, EC 2.7.4.8). Catalysed by guanylate kinase: 115876671, 115887702.
- N6-Succino-2-amino-2'-deoxyadenylate => dZMP. N6-Succino-2-amino-2'-deoxyadenylate <=> dZMP + Fumarate (R12851, EC 4.3.2.2). Catalysed by adenylosuccinate lyase: 115879419.
- dZMP => dZDP. dZMP + ATP <=> dZDP + ADP (R12852, EC 2.7.4.8). Catalysed by guanylate kinase: 115876671, 115887702.
- dZDP => dZTP. dZDP + ATP <=> dZTP + ADP (R12853, EC 2.7.4.6). Catalysed by nucleoside-diphosphate kinase: awd, 115879309, 115890635.
- Deoxyguanosine <=> Guanine. Deoxyguanosine + Orthophosphate <=> Guanine + 2-Deoxy-D-ribose 1-phosphate (R01969, EC 2.4.2.1). Catalysed by purine-nucleoside phosphorylase: 115875210, 115875221, 115881586, 115888667, 115890188, 115891384.
- Guanosine 3'-diphosphate 5'-triphosphate <=> Guanosine 3',5'-bis(diphosphate). Guanosine 3'-diphosphate 5'-triphosphate + H2O <=> Guanosine 3',5'-bis(diphosphate) + Orthophosphate (R03409, EC 3.6.1.11). Catalysed by exopolyphosphatase: pn (115890031).
- GTP => 3',5'-Cyclic GMP. GTP <=> 3',5'-Cyclic GMP + Diphosphate (R00434, EC 4.6.1.1, 4.6.1.2). Catalysed by guanylate cyclase, other: Gyc32E (115874898), 115886689, Gyc88E (115888181), 115890350; adenylate cyclase 1: 115880233; adenylate cyclase 2: 115878992, Adcy2; adenylate cyclase 3: Ac3; adenylate cyclase 5: 115883289; adenylate cyclase 8: 115891600; adenylate cyclase 9: Ac13E; adenylate cyclase 10: 115888412; guanylate cyclase soluble subunit alpha: Gycalpha99B (115874661); guanylate cyclase soluble subunit beta: Gycbeta100B (115874659); guanylate cyclase 2F: 115881481; atrial natriuretic peptide receptor 1: 115875063, 115890401.
- 3',5'-Cyclic GMP => GMP. 3',5'-Cyclic GMP + H2O <=> GMP (R01234, EC 3.1.4.17, 3.1.4.35). Catalysed by dual 3',5'-cyclic-AMP and -GMP phosphodiesterase 11: 115885083; retinal rod rhodopsin-sensitive cGMP 3',5'-cyclic phosphodiesterase subunit delta: 115876045; high affinity cGMP-specific 3',5'-cyclic phosphodiesterase 9: 115877495; cGMP-specific 3',5'-cyclic phosphodiesterase, invertebrate: 115874113; cGMP-dependent 3',5'-cyclic phosphodiesterase: 115884530; cAMP and cAMP-inhibited cGMP 3',5'-cyclic phosphodiesterase 10: 115881361, 115887218.
- GTP => P1,P4-Bis(5'-guanosyl) tetraphosphate. P1,P4-Bis(5'-guanosyl) tetraphosphate + H2O <=> GTP + GMP (R01232, EC 3.6.1.17). Catalysed by bis(5'-nucleosidyl)-tetraphosphatase: Apf.
- P1,P3-Bis(5'-adenosyl) triphosphate => ADP. P1,P3-Bis(5'-adenosyl) triphosphate + H2O <=> ADP + AMP (R00187, EC 3.6.1.29). Catalysed by ectonucleotide pyrophosphatase/phosphodiesterase family member 4: 115890033.
- IDP <=> ITP. ATP + IDP <=> ADP + ITP (R00722, EC 2.7.4.6). Catalysed by nucleoside-diphosphate kinase: awd, 115879309, 115890635; adenylate/nucleoside-diphosphate kinase: 115890775.
- ITP => IMP. ITP + H2O <=> IMP + Diphosphate (R00720, EC 3.6.1.66). Catalysed by XTP/dITP diphosphohydrolase: 115877546.
- IDP => IMP. IDP + H2O <=> IMP + Orthophosphate (R00961, EC 3.6.1.6). Catalysed by ectonucleoside triphosphate diphosphohydrolase 5/6: 115886086, 115886105; soluble calcium-activated nucleotidase 1: 115881107.
- ADP-ribose => D-Ribose 5-phosphate. ADP-ribose + H2O <=> AMP + D-Ribose 5-phosphate (R01054, EC 3.6.1.13). Catalysed by ADP-ribose diphosphatase: 115879116.
- alpha-D-Ribose 1-phosphate <=> D-Ribose 5-phosphate (R01057, EC 5.4.2.2). Catalysed by phosphoglucomutase: Pgm1 (115877106), 115883365, 115891923.
- P1,P4-Bis(5'-xanthosyl) tetraphosphate => XTP. P1,P4-Bis(5'-xanthosyl) tetraphosphate + H2O <=> XTP + Xanthosine 5'-phosphate (R02805, EC 3.6.1.17). Catalysed by bis(5'-nucleosidyl)-tetraphosphatase: Apf.
- XTP => Xanthosine 5'-phosphate. XTP + H2O <=> Xanthosine 5'-phosphate + Diphosphate (R02720, EC 3.6.1.66). Catalysed by XTP/dITP diphosphohydrolase: 115877546.
- dIDP <=> dITP. ATP + dIDP <=> ADP + dITP (R03530, EC 2.7.4.6). Catalysed by nucleoside-diphosphate kinase: awd, 115879309, 115890635; adenylate/nucleoside-diphosphate kinase: 115890775.
- dITP => 2'-Deoxyinosine 5'-phosphate. dITP + H2O <=> 2'-Deoxyinosine 5'-phosphate + Diphosphate (R03531, EC 3.6.1.66). Catalysed by XTP/dITP diphosphohydrolase: 115877546.
- Sulfate => Adenylyl sulfate. ATP + Sulfate <=> Diphosphate + Adenylyl sulfate (R00529, EC 2.7.7.4). Catalysed by 3'-phosphoadenosine 5'-phosphosulfate synthase: 115880461, 115883540, 115889813.
- Adenylyl sulfate => 3'-Phosphoadenylyl sulfate. ATP + Adenylyl sulfate <=> ADP + 3'-Phosphoadenylyl sulfate (R00509, EC 2.7.1.25). Catalysed by 3'-phosphoadenosine 5'-phosphosulfate synthase: 115880461, 115883540, 115889813.

Modules complete in this genome:
- De novo purine biosynthesis, PRPP + glutamine => IMP (M00048)
- Adenine ribonucleotide biosynthesis, IMP => ADP,ATP (M00049)
- Guanine ribonucleotide biosynthesis, IMP => GDP,GTP (M00050)
- Deoxyribonucleotide biosynthesis, ADP/GDP/CDP/UDP => dATP/dGTP/dCTP/dUTP (M00053)
- PRPP biosynthesis, ribose-5P => PRPP (M00005)
- Guanine ribonucleotide degradation, GMP => Urate (M00959)
- Adenine ribonucleotide degradation, AMP => Urate (M00958)
